# Degradation of flavonoids - Cellulomonas dongxiuzhuiae
KEGG pathway cdon00946
Organism: Cellulomonas dongxiuzhuiae (Prokaryotes > Bacteria > Actinomycetota > Cellulomonas)
Derived from the reference map by orthology, which does not show that the pathway is active here.
Only part of this genome's gene assignments is listed here.
Class: Metabolism > Biosynthesis of other secondary metabolites

[Reactions]
* Daidzin => Daidzein. Daidzin + H2O <=> Daidzein + beta-D-Glucose (R13051, EC 3.2.1.21). Catalysed by beta-glucosidase: KKR89_15050, KKR89_17545; beta-glucosidase: KKR89_05320.
* Genistin => Genistein. Genistin + H2O <=> Genistein + beta-D-Glucose (R13052, EC 3.2.1.21). Catalysed by beta-glucosidase: KKR89_15050, KKR89_17545; beta-glucosidase: KKR89_05320.
* Isoquercitrin => Quercetin. Isoquercitrin + H2O <=> Quercetin + beta-D-Glucose (R13065, EC 3.2.1.21). Catalysed by beta-glucosidase: KKR89_15050, KKR89_17545; beta-glucosidase: KKR89_05320.
* Naringenin 7-O-beta-D-glucoside => Naringenin. Naringenin 7-O-beta-D-glucoside + H2O <=> Naringenin + beta-D-Glucose (R13081, EC 3.2.1.21). Catalysed by beta-glucosidase: KKR89_15050, KKR89_17545; beta-glucosidase: KKR89_05320.
